Organism: Mus musculus (translated from human by orthology)
Evidence: text mining, prediction, high-throughput screens or automatic expansion of pathway diagrams; not curated as such by hand

Text-mined or predicted regulation:
- Transcription factors without a cited paper, each regulates transcription of [this gene product]: Ctcf, Esr1, Prdm14, Tfap2c [PAZAR, DoRothEA confidence D]

Target: Chchd10
Identifier: Q7TNL9